Fatty acid metabolism in Octodon degus

Class: Lipid metabolism. Proteins placed by automatic annotation (unreviewed entries).

Member: palmitoyl-CoA hydrolase (EC 3.1.2.2). Genes: LOC101572131 (A0A6P3F6R8)
  hexadecanoyl-CoA + H2O = hexadecanoate + CoA + H(+) [RHEA:16645]
  tetradecanoyl-CoA + H2O = tetradecanoate + CoA + H(+) [RHEA:40119]
  dodecanoyl-CoA + H2O = dodecanoate + CoA + H(+) [RHEA:30135]
  decanoyl-CoA + H2O = decanoate + CoA + H(+) [RHEA:40059]
  octadecanoyl-CoA + H2O = octadecanoate + CoA + H(+) [RHEA:30139]
  (9Z)-octadecenoyl-CoA + H2O = (9Z)-octadecenoate + CoA + H(+) [RHEA:40139]
  octanoyl-CoA + H2O = octanoate + CoA + H(+) [RHEA:30143]
Member: palmitoyl-CoA hydrolase (EC 3.1.2.2). Genes: Acot11 (A0A6P3FBI5)
  hexadecanoyl-CoA + H2O = hexadecanoate + CoA + H(+) [RHEA:16645]
  tetradecanoyl-CoA + H2O = tetradecanoate + CoA + H(+) [RHEA:40119]
  dodecanoyl-CoA + H2O = dodecanoate + CoA + H(+) [RHEA:30135]
  butanoyl-CoA + H2O = butanoate + CoA + H(+) [RHEA:40111]
Member: unspecific monooxygenase (EC 1.14.14.1). Genes: LOC101590393 (A0A6P3EWX1)
  an organic molecule + reduced [NADPH--hemoprotein reductase] + O2 = an alcohol + oxidized [NADPH--hemoprotein reductase] + H2O + H(+) [RHEA:17149]
  (5Z,8Z,11Z,14Z,17Z)-eicosapentaenoate + reduced [NADPH--hemoprotein reductase] + O2 = 19-hydroxy-(5Z,8Z,11Z,14Z,17Z)-eicosapentaenoate + oxidized [NADPH--hemoprotein reductase] + H2O + H(+) [RHEA:39787]
  (5Z,8Z,11Z)-eicosatrienoate + reduced [NADPH--hemoprotein reductase] + O2 = 19-hydroxy-(5Z,8Z,11Z)-eicosatrienoate + oxidized [NADPH--hemoprotein reductase] + H2O + H(+) [RHEA:50076]
  dodecanoate + reduced [NADPH--hemoprotein reductase] + O2 = 11-hydroxydodecanoate + oxidized [NADPH--hemoprotein reductase] + H2O + H(+) [RHEA:39751]
  (4Z,7Z,10Z,13Z,16Z,19Z)-docosahexaenoate + reduced [NADPH--hemoprotein reductase] + O2 = 21-hydroxy-(4Z,7Z,10Z,13Z,16Z,19Z)-docosahexaenoate + oxidized [NADPH--hemoprotein reductase] + H2O + H(+) [RHEA:50088]
  tetradecanoate + reduced [NADPH--hemoprotein reductase] + O2 = 13-hydroxytetradecanoate + oxidized [NADPH--hemoprotein reductase] + H2O + H(+) [RHEA:50096]
Member: acetyl-CoA hydrolase (EC 3.1.2.1). Genes: Acot12 (A0A6P3VCR8)
  butanoyl-CoA + H2O = butanoate + CoA + H(+) [RHEA:40111]
  acetyl-CoA + H2O = acetate + CoA + H(+) [RHEA:20289]
  hexanoyl-CoA + H2O = hexanoate + CoA + H(+) [RHEA:40115]
Other members. Genes: Tmem189 (A0A6P3F0K4), Acot7 (A0A6P3F6F8)
